L-ascorbate biosynthesis via UDP-alpha-D-glucuronate pathway in Adineta steineri

Class: Cofactor biosynthesis. Proteins placed by automatic annotation (unreviewed entries).

Member: NAD(+)--protein-arginine ADP-ribosyltransferase (EC 2.4.2.31). Genes: QVE165_LOCUS56795 (A0A816CY43)
  L-arginyl-[protein] + NAD(+) = N(omega)-(ADP-D-ribosyl)-L-arginyl-[protein] + nicotinamide + H(+) [RHEA:19149]
Other members. Genes: QVE165_LOCUS10426 (A0A813T0S5), QVE165_LOCUS25118 (A0A813VJL6), QVE165_LOCUS16650 (A0A814JAT6), QVE165_LOCUS20143 (A0A815DFV0), QVE165_LOCUS50387 (A0A815ZJX6), QVE165_LOCUS53856 (A0A816BI60), QVE165_LOCUS55329 (A0A816C6K5)
